A KEGG organism pathway
Organism: Salicibibacter kimchii (Prokaryotes > Bacteria > Bacilli > Salicibibacter)
Derived from the reference map by orthology, which does not show that the pathway is active here.
Only part of this genome's gene assignments is listed here.

Reaction sequence 1:
Step 1: Acetyl-[acyl-carrier protein] + Malonyl-[acyl-carrier protein] => Acetoacetyl-[acp]. Acetyl-[acyl-carrier protein] + Malonyl-[acyl-carrier protein] <=> Acetoacetyl-[acp] + CO2 + Acyl-carrier protein (R04355, EC 2.3.1.179). Catalysed by 3-oxoacyl-[acyl-carrier-protein] synthase II: fabF (DT065_06420).
Step 2: Acetoacetyl-[acp] <=> (3R)-3-Hydroxybutanoyl-[acyl-carrier protein]. (3R)-3-Hydroxybutanoyl-[acyl-carrier protein] + NADP+ <=> Acetoacetyl-[acp] + NADPH + H+ (R04533, EC 1.1.1.100). Catalysed by 3-oxoacyl-[acyl-carrier protein] reductase: DT065_02465, DT065_02960, DT065_03610, DT065_04560, DT065_04720, DT065_04885, DT065_07905, DT065_13215.
Step 3: (3R)-3-Hydroxybutanoyl-[acyl-carrier protein] <=> But-2-enoyl-[acyl-carrier protein]. (3R)-3-Hydroxybutanoyl-[acyl-carrier protein] <=> But-2-enoyl-[acyl-carrier protein] + H2O (R04428, EC 4.2.1.59). Catalysed by 3-hydroxyacyl-[acyl-carrier-protein] dehydratase: fabZ (DT065_10240).
Step 4: But-2-enoyl-[acyl-carrier protein] <=> Butyryl-[acp]. Butyryl-[acp] + NAD+ <=> But-2-enoyl-[acyl-carrier protein] + NADH + H+ (R04429, EC 1.3.1.9). Catalysed by enoyl-[acyl-carrier protein] reductase I: fabI (DT065_06250). Alternatively: Butyryl-[acp] + NADP+ <=> But-2-enoyl-[acyl-carrier protein] + NADPH + H+ (R04430, EC 1.3.1.10, 1.3.1.104). Catalysed by enoyl-[acyl-carrier protein] reductase I: fabI; enoyl-[acyl-carrier protein] reductase III: fabL (DT065_17745).
Step 5: Butyryl-[acp] + Malonyl-[acyl-carrier protein] => 3-Oxohexanoyl-[acp]. Butyryl-[acp] + Malonyl-[acyl-carrier protein] <=> 3-Oxohexanoyl-[acp] + CO2 + Acyl-carrier protein (R04952, EC 2.3.1.179). Catalysed by 3-oxoacyl-[acyl-carrier-protein] synthase II: fabF.
Step 6: 3-Oxohexanoyl-[acp] <=> (3R)-3-Hydroxyhexanoyl-[acyl-carrier protein]. (3R)-3-Hydroxyhexanoyl-[acyl-carrier protein] + NADP+ <=> 3-Oxohexanoyl-[acp] + NADPH + H+ (R04953, EC 1.1.1.100). Catalysed by 3-oxoacyl-[acyl-carrier protein] reductase: DT065_02465, DT065_02960, DT065_03610, DT065_04560, DT065_04720, DT065_04885, DT065_07905, DT065_13215.
Step 7: (3R)-3-Hydroxyhexanoyl-[acyl-carrier protein] <=> trans-Hex-2-enoyl-[acp]. (3R)-3-Hydroxyhexanoyl-[acyl-carrier protein] <=> trans-Hex-2-enoyl-[acp] + H2O (R04954, EC 4.2.1.59). Catalysed by 3-hydroxyacyl-[acyl-carrier-protein] dehydratase: fabZ.
Step 8: trans-Hex-2-enoyl-[acp] <=> Hexanoyl-[acp]. Hexanoyl-[acp] + NAD+ <=> trans-Hex-2-enoyl-[acp] + NADH + H+ (R04955, EC 1.3.1.9). Catalysed by enoyl-[acyl-carrier protein] reductase I: fabI. Alternatively: Hexanoyl-[acp] + NADP+ <=> trans-Hex-2-enoyl-[acp] + NADPH + H+ (R04956, EC 1.3.1.10, 1.3.1.104). Catalysed by enoyl-[acyl-carrier protein] reductase I: fabI; enoyl-[acyl-carrier protein] reductase III: fabL.
Step 9: Hexanoyl-[acp] + Malonyl-[acyl-carrier protein] => 3-Oxooctanoyl-[acp]. Hexanoyl-[acp] + Malonyl-[acyl-carrier protein] <=> 3-Oxooctanoyl-[acp] + CO2 + Acyl-carrier protein (R04957, EC 2.3.1.179). Catalysed by 3-oxoacyl-[acyl-carrier-protein] synthase II: fabF.
Step 10: 3-Oxooctanoyl-[acp] <=> (3R)-3-Hydroxyoctanoyl-[acyl-carrier protein]. (3R)-3-Hydroxyoctanoyl-[acyl-carrier protein] + NADP+ <=> 3-Oxooctanoyl-[acp] + NADPH + H+ (R04536, EC 1.1.1.100). Catalysed by 3-oxoacyl-[acyl-carrier protein] reductase: DT065_02465, DT065_02960, DT065_03610, DT065_04560, DT065_04720, DT065_04885, DT065_07905, DT065_13215.
Step 11: (3R)-3-Hydroxyoctanoyl-[acyl-carrier protein] <=> trans-Oct-2-enoyl-[acp]. (3R)-3-Hydroxyoctanoyl-[acyl-carrier protein] <=> trans-Oct-2-enoyl-[acp] + H2O (R04537, EC 4.2.1.59). Catalysed by 3-hydroxyacyl-[acyl-carrier-protein] dehydratase: fabZ.
Step 12: trans-Oct-2-enoyl-[acp] <=> Octanoyl-[acp]. Octanoyl-[acp] + NAD+ <=> trans-Oct-2-enoyl-[acp] + NADH + H+ (R04958, EC 1.3.1.9). Catalysed by enoyl-[acyl-carrier protein] reductase I: fabI. Alternatively: Octanoyl-[acp] + NADP+ <=> trans-Oct-2-enoyl-[acp] + NADPH + H+ (R04959, EC 1.3.1.10, 1.3.1.104). Catalysed by enoyl-[acyl-carrier protein] reductase I: fabI; enoyl-[acyl-carrier protein] reductase III: fabL.
Step 13: Octanoyl-[acp] + Malonyl-[acyl-carrier protein] => 3-Oxodecanoyl-[acp]. Octanoyl-[acp] + Malonyl-[acyl-carrier protein] <=> 3-Oxodecanoyl-[acp] + CO2 + Acyl-carrier protein (R04960, EC 2.3.1.179). Catalysed by 3-oxoacyl-[acyl-carrier-protein] synthase II: fabF.
Step 14: 3-Oxodecanoyl-[acp] <=> (3R)-3-Hydroxydecanoyl-[acyl-carrier protein]. (3R)-3-Hydroxydecanoyl-[acyl-carrier protein] + NADP+ <=> 3-Oxodecanoyl-[acp] + NADPH (R04534, EC 1.1.1.100). Catalysed by 3-oxoacyl-[acyl-carrier protein] reductase: DT065_02465, DT065_02960, DT065_03610, DT065_04560, DT065_04720, DT065_04885, DT065_07905, DT065_13215.
Step 15: (3R)-3-Hydroxydecanoyl-[acyl-carrier protein] <=> trans-Dec-2-enoyl-[acp]. (3R)-3-Hydroxydecanoyl-[acyl-carrier protein] <=> trans-Dec-2-enoyl-[acp] + H2O (R04535, EC 4.2.1.59). Catalysed by 3-hydroxyacyl-[acyl-carrier-protein] dehydratase: fabZ.
Step 16: trans-Dec-2-enoyl-[acp] <=> Decanoyl-[acp]. Decanoyl-[acp] + NAD+ <=> trans-Dec-2-enoyl-[acp] + NADH + H+ (R04961, EC 1.3.1.9). Catalysed by enoyl-[acyl-carrier protein] reductase I: fabI. Alternatively: Decanoyl-[acp] + NADP+ <=> trans-Dec-2-enoyl-[acp] + NADPH + H+ (R04962, EC 1.3.1.10, 1.3.1.104). Catalysed by enoyl-[acyl-carrier protein] reductase I: fabI; enoyl-[acyl-carrier protein] reductase III: fabL.
Step 17: Decanoyl-[acp] + Malonyl-[acyl-carrier protein] => 3-Oxododecanoyl-[acp]. Decanoyl-[acp] + Malonyl-[acyl-carrier protein] <=> 3-Oxododecanoyl-[acp] + CO2 + Acyl-carrier protein (R04963, EC 2.3.1.179). Catalysed by 3-oxoacyl-[acyl-carrier-protein] synthase II: fabF.
Step 18: 3-Oxododecanoyl-[acp] <=> (3R)-3-Hydroxydodecanoyl-[acyl-carrier protein]. (3R)-3-Hydroxydodecanoyl-[acyl-carrier protein] + NADP+ <=> 3-Oxododecanoyl-[acp] + NADPH + H+ (R04964, EC 1.1.1.100). Catalysed by 3-oxoacyl-[acyl-carrier protein] reductase: DT065_02465, DT065_02960, DT065_03610, DT065_04560, DT065_04720, DT065_04885, DT065_07905, DT065_13215.
Step 19: (3R)-3-Hydroxydodecanoyl-[acyl-carrier protein] <=> trans-Dodec-2-enoyl-[acp]. (3R)-3-Hydroxydodecanoyl-[acyl-carrier protein] <=> trans-Dodec-2-enoyl-[acp] + H2O (R04965, EC 4.2.1.59). Catalysed by 3-hydroxyacyl-[acyl-carrier-protein] dehydratase: fabZ.
Step 20: trans-Dodec-2-enoyl-[acp] <=> Dodecanoyl-[acyl-carrier protein]. Dodecanoyl-[acyl-carrier protein] + NAD+ <=> trans-Dodec-2-enoyl-[acp] + NADH + H+ (R04724, EC 1.3.1.9). Catalysed by enoyl-[acyl-carrier protein] reductase I: fabI. Alternatively: Dodecanoyl-[acyl-carrier protein] + NADP+ <=> trans-Dodec-2-enoyl-[acp] + NADPH + H+ (R04725, EC 1.3.1.10, 1.3.1.104). Catalysed by enoyl-[acyl-carrier protein] reductase I: fabI; enoyl-[acyl-carrier protein] reductase III: fabL.
Step 21: Dodecanoyl-[acyl-carrier protein] + Malonyl-[acyl-carrier protein] => 3-Oxotetradecanoyl-[acp]. Dodecanoyl-[acyl-carrier protein] + Malonyl-[acyl-carrier protein] <=> 3-Oxotetradecanoyl-[acp] + CO2 + Acyl-carrier protein (R04726, EC 2.3.1.179). Catalysed by 3-oxoacyl-[acyl-carrier-protein] synthase II: fabF.
Step 22: 3-Oxotetradecanoyl-[acp] <=> (3R)-3-Hydroxytetradecanoyl-[acyl-carrier protein]. (3R)-3-Hydroxytetradecanoyl-[acyl-carrier protein] + NADP+ <=> 3-Oxotetradecanoyl-[acp] + NADPH + H+ (R04566, EC 1.1.1.100). Catalysed by 3-oxoacyl-[acyl-carrier protein] reductase: DT065_02465, DT065_02960, DT065_03610, DT065_04560, DT065_04720, DT065_04885, DT065_07905, DT065_13215.
Step 23: (3R)-3-Hydroxytetradecanoyl-[acyl-carrier protein] <=> trans-Tetradec-2-enoyl-[acp]. (3R)-3-Hydroxytetradecanoyl-[acyl-carrier protein] <=> trans-Tetradec-2-enoyl-[acp] + H2O (R04568, EC 4.2.1.59). Catalysed by 3-hydroxyacyl-[acyl-carrier-protein] dehydratase: fabZ.
Step 24: trans-Tetradec-2-enoyl-[acp] <=> Tetradecanoyl-[acp]. Tetradecanoyl-[acp] + NAD+ <=> trans-Tetradec-2-enoyl-[acp] + NADH + H+ (R04966, EC 1.3.1.9). Catalysed by enoyl-[acyl-carrier protein] reductase I: fabI. Alternatively: Tetradecanoyl-[acp] + NADP+ <=> trans-Tetradec-2-enoyl-[acp] + NADPH + H+ (R04967, EC 1.3.1.10, 1.3.1.104). Catalysed by enoyl-[acyl-carrier protein] reductase I: fabI; enoyl-[acyl-carrier protein] reductase III: fabL.
Step 25: Tetradecanoyl-[acp] + Malonyl-[acyl-carrier protein] => 3-Oxohexadecanoyl-[acp]. Tetradecanoyl-[acp] + Malonyl-[acyl-carrier protein] <=> 3-Oxohexadecanoyl-[acp] + CO2 + Acyl-carrier protein (R04968, EC 2.3.1.179). Catalysed by 3-oxoacyl-[acyl-carrier-protein] synthase II: fabF.
Step 26: 3-Oxohexadecanoyl-[acp] <=> (3R)-3-Hydroxypalmitoyl-[acyl-carrier protein]. (3R)-3-Hydroxypalmitoyl-[acyl-carrier protein] + NADP+ <=> 3-Oxohexadecanoyl-[acp] + NADPH + H+ (R04543, EC 1.1.1.100). Catalysed by 3-oxoacyl-[acyl-carrier protein] reductase: DT065_02465, DT065_02960, DT065_03610, DT065_04560, DT065_04720, DT065_04885, DT065_07905, DT065_13215.
Step 27: (3R)-3-Hydroxypalmitoyl-[acyl-carrier protein] <=> trans-Hexadec-2-enoyl-[acp]. (3R)-3-Hydroxypalmitoyl-[acyl-carrier protein] <=> trans-Hexadec-2-enoyl-[acp] + H2O (R04544, EC 4.2.1.59). Catalysed by 3-hydroxyacyl-[acyl-carrier-protein] dehydratase: fabZ.
Step 28: trans-Hexadec-2-enoyl-[acp] <=> Hexadecanoyl-[acp]. Hexadecanoyl-[acp] + NAD+ <=> trans-Hexadec-2-enoyl-[acp] + NADH + H+ (R04969, EC 1.3.1.9). Catalysed by enoyl-[acyl-carrier protein] reductase I: fabI. Alternatively: Hexadecanoyl-[acp] + NADP+ <=> trans-Hexadec-2-enoyl-[acp] + NADPH + H+ (R04970, EC 1.3.1.10, 1.3.1.104). Catalysed by enoyl-[acyl-carrier protein] reductase I: fabI; enoyl-[acyl-carrier protein] reductase III: fabL.

Reaction sequence 2 (genes listed for only part of it):
Step 1: Acetyl-CoA <=> Malonyl-CoA. ATP + Acetyl-CoA + HCO3- <=> ADP + Orthophosphate + Malonyl-CoA (R00742, EC 6.4.1.2). Catalysed by acetyl-CoA carboxylase, biotin carboxylase subunit: accC (DT065_06620), accC (DT065_10060), DT065_18150; acetyl-CoA carboxylase carboxyl transferase subunit alpha: accA (DT065_07840); acetyl-CoA carboxylase carboxyl transferase subunit beta: DT065_07845; acetyl-CoA carboxylase biotin carboxyl carrier protein: DT065_04490, DT065_04605, accB (DT065_06615), accB (DT065_10065), DT065_18155.
Step 2: Malonyl-CoA => Malonyl-[acyl-carrier protein]. Malonyl-CoA + Acyl-carrier protein <=> CoA + Malonyl-[acyl-carrier protein] (R01626, EC 2.3.1.39). Catalysed by [acyl-carrier-protein] S-malonyltransferase: fabD (DT065_04890).
Step 3: From the substrate of step 1: Acetyl-CoA => Acetyl-[acyl-carrier protein]. Reaction R01624.
Step 4: Acetyl-[acyl-carrier protein] + Malonyl-[acyl-carrier protein] => Acetoacetyl-[acp]. Reaction R04355 (fabF), as in step 1 of reaction sequence 1.
* Alternative to steps 3-4: Acetyl-CoA + Malonyl-[acyl-carrier protein] => Acetoacetyl-[acp]. Acetyl-CoA + Malonyl-[acyl-carrier protein] <=> Acetoacetyl-[acp] + CoA + CO2 (R10707, EC 2.3.1.180). Catalysed by 3-oxoacyl-[acyl-carrier-protein] synthase III: DT065_06425.

Further reactions:
* Hexadecanoic acid => Palmitoyl-CoA. ATP + Hexadecanoic acid + CoA <=> AMP + Palmitoyl-CoA + Diphosphate (R01280, EC 6.2.1.3). Catalysed by long-chain-fatty-acid---CoA ligase: DT065_03370, DT065_03530, DT065_04445, DT065_04465, DT065_04525, DT065_04580, DT065_04610, DT065_04650, DT065_04765, DT065_07215, DT065_13195, DT065_13240.
* Acyl-[acyl-carrier protein] + Malonyl-[acyl-carrier protein] => 3-Oxoacyl-[acyl-carrier protein]. Acyl-[acyl-carrier protein] + Malonyl-[acyl-carrier protein] <=> 3-Oxoacyl-[acyl-carrier protein] + CO2 + Acyl-carrier protein (R02768, EC 2.3.1.179). Catalysed by 3-oxoacyl-[acyl-carrier-protein] synthase II: fabF.
* 3-Oxoacyl-[acyl-carrier protein] <=> (3R)-3-Hydroxyacyl-[acyl-carrier protein]. (3R)-3-Hydroxyacyl-[acyl-carrier protein] + NADP+ <=> 3-Oxoacyl-[acyl-carrier protein] + NADPH + H+ (R02767, EC 1.1.1.100). Catalysed by 3-oxoacyl-[acyl-carrier protein] reductase: DT065_02465, DT065_02960, DT065_03610, DT065_04560, DT065_04720, DT065_04885, DT065_07905, DT065_13215.
* (3R)-3-Hydroxyacyl-[acyl-carrier protein] <=> trans-2,3-Dehydroacyl-[acyl-carrier protein]. (3R)-3-Hydroxyacyl-[acyl-carrier protein] <=> trans-2,3-Dehydroacyl-[acyl-carrier protein] + H2O (R10208, EC 4.2.1.59). Catalysed by 3-hydroxyacyl-[acyl-carrier-protein] dehydratase: fabZ.
* trans-2,3-Dehydroacyl-[acyl-carrier protein] <=> Acyl-[acyl-carrier protein]. Acyl-[acyl-carrier protein] + NAD+ <=> trans-2,3-Dehydroacyl-[acyl-carrier protein] + NADH + H+ (R01403, EC 1.3.1.9). Catalysed by enoyl-[acyl-carrier protein] reductase I: fabI.
* trans-2,3-Dehydroacyl-[acyl-carrier protein] <=> Acyl-[acyl-carrier protein]. Acyl-[acyl-carrier protein] + NADP+ <=> trans-2,3-Dehydroacyl-[acyl-carrier protein] + NADPH + H+ (R01404, EC 1.3.1.10, 1.3.1.104). Catalysed by enoyl-[acyl-carrier protein] reductase I: fabI; enoyl-[acyl-carrier protein] reductase III: fabL.
* Hexadecanoyl-[acp] + Malonyl-[acyl-carrier protein] => 3-Oxostearoyl-[acp]. Hexadecanoyl-[acp] + Malonyl-[acyl-carrier protein] <=> 3-Oxostearoyl-[acp] + Acyl-carrier protein + CO2 (R07762, EC 2.3.1.179). Catalysed by 3-oxoacyl-[acyl-carrier-protein] synthase II: fabF.
* 3-Oxostearoyl-[acp] <=> (3R)-3-Hydroxyoctadecanoyl-[acyl-carrier protein]. 3-Oxostearoyl-[acp] + NADPH + H+ <=> (3R)-3-Hydroxyoctadecanoyl-[acyl-carrier protein] + NADP+ (R07763, EC 1.1.1.100). Catalysed by 3-oxoacyl-[acyl-carrier protein] reductase: DT065_02465, DT065_02960, DT065_03610, DT065_04560, DT065_04720, DT065_04885, DT065_07905, DT065_13215.
* (3R)-3-Hydroxyoctadecanoyl-[acyl-carrier protein] <=> (2E)-Octadecenoyl-[acp]. (3R)-3-Hydroxyoctadecanoyl-[acyl-carrier protein] <=> (2E)-Octadecenoyl-[acp] + H2O (R07764, EC 2.3.1.-, 4.2.1.-). Catalysed by 3-hydroxyacyl-[acyl-carrier-protein] dehydratase: fabZ.
* (2E)-Octadecenoyl-[acp] <=> Octadecanoyl-[acyl-carrier protein]. (2E)-Octadecenoyl-[acp] + NADH + H+ <=> Octadecanoyl-[acyl-carrier protein] + NAD+ (R07765, EC 1.3.1.9). Catalysed by enoyl-[acyl-carrier protein] reductase I: fabI.
* Long-chain fatty acid => Long-chain acyl-CoA. ATP + Long-chain fatty acid + CoA <=> AMP + Diphosphate + Long-chain acyl-CoA (R00390, EC 6.2.1.3). Catalysed by long-chain-fatty-acid---CoA ligase: DT065_03370, DT065_03530, DT065_04445, DT065_04465, DT065_04525, DT065_04580, DT065_04610, DT065_04650, DT065_04765, DT065_07215, DT065_13195, DT065_13240.

The pathway described above: Fatty acid biosynthesis - Salicibibacter kimchii
KEGG pathway rue00061
Class: Metabolism > Lipid metabolism

Modules complete in this genome:
* beta-Oxidation, acyl-CoA synthesis (M00086)
* Fatty acid biosynthesis, initiation (M00082)
* Fatty acid biosynthesis, elongation (M00083)
